EMBL GEMs Oceanobacillus sojae SK 2: Cysteine Metabolism
Organism: Oceanobacillus sojae SK 2
13 reactions and 19 genes.
The model file names no subsystems; reactions are grouped by the subsystem or pathway that their identifiers have in BiGG, VMH, KEGG or MetaCyc, so a group may be only a fragment of its pathway.

1. Alanyl aminopeptidase (cys-gly), EC 3.4.13.18
   Cys-Gly + H2O → L-Cysteine + Glycine  (cytosol)
   Genes: WP_077600970.1 or WP_077601278.1 or WP_077603099.1

2. Cysteine synthase  Thiosulfate, EC 2.5.1.47, 2.5.1.49, 4.2.99.8
   O-Acetyl-L-serine + Reduced thioredoxin + Thiosulfate ⇌ Acetate + L-Cysteine + H+ + Sulfite + Oxidized thioredoxin  (cytosol)
   Genes: WP_077602870.1

3. Cysteine Desulfhydrase, EC 4.4.1.8
   L-Cysteine + H2O → Hydrogen sulfide + Ammonium + Pyruvate  (cytosol)
   Genes: WP_077601582.1 or WP_077602331.1

4. Cysteine synthase, EC 2.5.1.65
   O-Acetyl-L-serine + Hydrogen sulfide → Acetate + L-Cysteine + H+  (cytosol)
   Genes: WP_077601396.1 or WP_077602336.1 or WP_077602870.1

5. Cysteine desulfurase
   L-Cysteine → L-Alanine + Sulfur  (cytosol)
   Genes: WP_077603135.1

6. Cysteine synthase, EC 2.5.1.47, 2.5.1.65
   O-Acetyl-L-serine + Hydrogen sulfide → Acetate + L-Cysteine  (cytosol)
   Genes: WP_077602870.1

7. Sulfate adenyltransferase, EC 2.7.7.4
   ATP + GTP + H2O + Sulfate → Adenosine 5'-phosphosulfate + GDP + Phosphate + Diphosphate  (cytosol)
   Genes: WP_077605125.1

8. Adenylyl-sulfate kinase, EC 2.7.1.25
   Adenosine 5'-phosphosulfate + ATP → ADP + H+ + 3'-Phosphoadenylyl sulfate  (cytosol)
   Genes: WP_077602071.1 or WP_077603460.1

9. Phosphoadenylyl-sulfate reductase (thioredoxin), EC 1.8.4.8
   3'-Phosphoadenylyl sulfate + Reduced thioredoxin → 2 H+ + Adenosine 3',5'-bisphosphate + Sulfite + Oxidized thioredoxin  (cytosol)
   Genes: WP_077603206.1

10. 3',5'-bisphosphate nucleotidase, EC 3.1.3.7
   H2O + Adenosine 3',5'-bisphosphate → AMP + Phosphate  (cytosol)
   Genes: WP_077603459.1

11. Phosphoadenylyl-sulfate reductase (glutaredoxin), EC 1.8.4.8
   Glutaredoxin (reduced) + 3'-Phosphoadenylyl sulfate → Glutaredoxin (oxidized) + 2 H+ + Adenosine 3',5'-bisphosphate + Sulfite  (cytosol)
   Genes: WP_077602945.1

12. Serine O-acetyltransferase, EC 2.3.1.30
   Acetyl-CoA + L-Serine ⇌ O-Acetyl-L-serine + CoA  (cytosol)
   Genes: WP_077600918.1 or WP_077605217.1

13. O-acetyl-L-serine sulfhydrylase, EC 2.5.1.47
   O-Acetyl-L-serine + Thiosulfate → Acetate + S-Sulfo-L-cysteine  (cytosol)
   Genes: WP_077601165.1 or WP_077602870.1 or WP_077603258.1

Genes: WP_077602071.1, WP_077603460.1, WP_077602870.1, WP_077600970.1, WP_077601278.1, WP_077603099.1, WP_077603459.1, WP_077601582.1, WP_077602331.1, WP_077603135.1, WP_077601396.1, WP_077602336.1, WP_077603206.1, WP_077602945.1, WP_077605125.1, WP_077600918.1, WP_077605217.1, WP_077601165.1, WP_077603258.1